Organism: Oryza brachyantha
Source: MapMan bin assignment (PLAZA 5.0)

Genes assigned to this bin (2):
- LOC102701936 (protein MICROTUBULE BINDING PROTEIN 2C-like)
- LOC102709750 (protein MICROTUBULE BINDING PROTEIN 2C)

MapMan bin: Protein translocation > plasmodesmata intercellular trafficking > regulatory protein (MPB2C)
Identifier: 23.6.2
Parent bin: Protein translocation > plasmodesmata intercellular trafficking
